# Protein biosynthesis > ribosome biogenesis > large ribosomal subunit (LSU) > LSU processome > pre-60S ribosomal subunit nuclear assembly > assembly factor (NOP16)

Organism: Chenopodium quinoa
Source: MapMan bin assignment (PLAZA 5.0)

Genes assigned to this bin (2):
- LOC110739230 (nucleolar protein 16-like)
- AUR62008650

Identifier: 17.1.2.2.1.6
Parent bin: Protein biosynthesis > ribosome biogenesis > large ribosomal subunit (LSU) > LSU processome > pre-60S ribosomal subunit nuclear assembly
